Chorismate biosynthesis in Peptostreptococcus stomatis DSM 17678

Class: Metabolic intermediate biosynthesis. Proteins placed by automatic annotation (unreviewed entries).

Sub-pathway: chorismate from D-erythrose 4-phosphate and phosphoenolpyruvate
Step 3 of 7: 3-dehydroquinate dehydratase (EC 4.2.1.10). Genes: aroD (HMPREF0634_0068, E0E598)
  3-dehydroquinate = 3-dehydroshikimate + H2O [RHEA:21096]
Step 5 of 7: shikimate kinase (EC 2.7.1.71). Genes: aroK (HMPREF0634_1095, E0E2V6)
  shikimate + ATP = 3-phosphoshikimate + ADP + H(+) [RHEA:13121]
Step 6 of 7: 3-phosphoshikimate 1-carboxyvinyltransferase (EC 2.5.1.19). Genes: aroA (HMPREF0634_1092, E0E2V3)
  3-phosphoshikimate + phosphoenolpyruvate = 5-O-(1-carboxyvinyl)-3-phosphoshikimate + phosphate [RHEA:21256]
Step 7 of 7: chorismate synthase (EC 4.2.3.5). Genes: aroC (HMPREF0634_1093, E0E2V4)
  5-O-(1-carboxyvinyl)-3-phosphoshikimate = chorismate + phosphate [RHEA:21020]
